Organism: Bradyrhizobium pachyrhizi. Proteins placed by automatic annotation (unreviewed entries).

Sub-pathway: FMN from riboflavin (ATP route)
Step 1 of 1: riboflavin kinase (EC 2.7.1.26); FAD synthase (EC 2.7.7.2). Genes: GPL21_26075 (A0A844SWY8)
  riboflavin + ATP = FMN + ADP + H(+) [RHEA:14357]
  FMN + ATP + H(+) = FAD + diphosphate [RHEA:17237]

Pathway: FMN biosynthesis (cofactor biosynthesis) in Bradyrhizobium pachyrhizi.
